# Amino acid metabolism > biosynthesis > shikimate family > tryptophan > indole-3-glycerol phosphate synthase

Organism: Ostreococcus lucimarinus
Source: MapMan bin assignment (Mercator4 X4, Ensembl Plants 39)

Genes assigned to this bin (1):
- OSTLU_32358 (hypothetical protein)

Identifier: 4.1.5.3.4
Parent bin: Amino acid metabolism > biosynthesis > shikimate family > tryptophan
